Organism: Oryza sativa Japonica Group
Source: PlantRegMap
Method: promoter motif matches that lie in conserved elements or pass the FunTFBS conservation filter

Targets with a functional binding site (FunTFBS) (50):
LOC_Os01g02310, LOC_Os01g06670, LOC_Os01g12700, LOC_Os01g29130, LOC_Os01g60850, LOC_Os01g64740, LOC_Os02g10400, LOC_Os02g30100, LOC_Os02g56040, LOC_Os03g06060, LOC_Os03g63290, LOC_Os04g11620, LOC_Os04g22200, LOC_Os04g35680, LOC_Os04g47970, LOC_Os05g02440, LOC_Os05g04220, LOC_Os05g07450, LOC_Os05g19270, LOC_Os05g30870, LOC_Os05g48440, LOC_Os05g48480, LOC_Os06g06870, LOC_Os06g07030, LOC_Os06g15830,
LOC_Os06g15980, LOC_Os06g20640, LOC_Os06g48780, LOC_Os07g12140, LOC_Os07g26170, LOC_Os07g26750, LOC_Os07g47650, LOC_Os08g07050, LOC_Os08g17550, LOC_Os08g29390, LOC_Os08g37400, LOC_Os09g13810, LOC_Os10g32870, LOC_Os11g05090, LOC_Os11g05935, LOC_Os11g16290, LOC_Os11g20160, LOC_Os11g22760, LOC_Os11g29870, LOC_Os11g30030, LOC_Os12g16880, LOC_Os12g20120, LOC_Os12g27800, LOC_Os12g31810, LOC_Os12g39410

Targets with a motif in a conserved element (119):
LOC_Os03g12360, LOC_Os04g16854, LOC_Os11g38780, LOC_Os02g04640, LOC_Os07g38750, LOC_Os01g67790, LOC_Os04g26550, LOC_Os03g26020, LOC_Os08g06110, LOC_Os11g38310, LOC_Os02g32615, LOC_Os07g28840, LOC_Os03g53630, LOC_Os07g22496, LOC_Os07g35140, LOC_Os06g16590, LOC_Os10g21192, LOC_Os05g19380, LOC_Os12g19580, LOC_Os07g20135, LOC_Os11g40220, LOC_Os05g41090, LOC_Os05g36210, LOC_Os11g25510, LOC_Os07g26480,
LOC_Os03g49140, LOC_Os01g72930, LOC_Os11g35030, LOC_Os09g16760, LOC_Os12g08180, LOC_Os09g34847, LOC_Os03g58400, LOC_Os05g04450, LOC_Os06g40850, LOC_Os01g53750, LOC_Os03g45000, LOC_Os07g12470, LOC_Os01g44960, LOC_Os03g08530, LOC_Os10g41260, LOC_Os08g25860, LOC_Os01g50760, LOC_Os03g56740, LOC_Os11g41170, LOC_Os03g20330, LOC_Os05g04610, LOC_Os12g15660, LOC_Os02g17350, LOC_Os08g39250, LOC_Os05g39390,
LOC_Os04g03980, LOC_Os05g23440, LOC_Os01g01330, LOC_Os03g18150, LOC_Os10g21404, LOC_Os03g05390, LOC_Os11g39780, LOC_Os02g26120, LOC_Os12g12800, LOC_Os08g42430, LOC_Os08g43260, LOC_Os04g41050, LOC_Os08g15248, LOC_Os06g15350, LOC_Os03g08540, LOC_Os06g13180, LOC_Os09g10550, LOC_Os03g26791, LOC_Os05g25784, LOC_Os02g52880, LOC_Os01g22120, LOC_Os03g02800, LOC_Os02g25330, LOC_Os11g31980, LOC_Os03g41540,
LOC_Os02g49850, LOC_Os11g35590, LOC_Os12g21490, LOC_Os08g13940, LOC_Os02g50150, LOC_Os05g18190, LOC_Os01g71599, LOC_Os08g35420, LOC_Os07g25004, LOC_Os09g15830, LOC_Os04g49920, LOC_Os08g02710, LOC_Os03g01670, LOC_Os07g26150, LOC_Os02g49410, LOC_Os03g55350, LOC_Os04g16742, LOC_Os01g48030, LOC_Os09g33590, LOC_Os11g02100, LOC_Os08g12990, LOC_Os04g03010, LOC_Os04g48070, LOC_Os06g21570, LOC_Os03g17520,
LOC_Os06g47390, LOC_Os05g12230, LOC_Os01g62910, LOC_Os09g29830, LOC_Os03g46650, LOC_Os03g04620, LOC_Os09g23140, LOC_Os07g01790, LOC_Os04g48040, LOC_Os12g42130, LOC_Os06g23470, LOC_Os01g51154, LOC_Os07g11230, LOC_Os11g34450, LOC_Os01g03810, LOC_Os06g50590, LOC_Os01g11910, LOC_Os11g19700, LOC_Os04g57910

Regulon: LOC_Os01g49830 targets
Family: RAV
